Organism: Labilibaculum antarcticum SPP2, genome GCF_002356295.1 (Bacteroidota); 11 of 11 orthologous groups of one pathway present.

- MurA, UDP-N-acetylglucosamine enolpyruvyl transferase (COG0766; EC 2.5.1.7): ALGA_RS05950 (WP_096428456.1, 436 aa)
  phosphoenolpyruvate + UDP-N-acetyl-alpha-D-glucosamine = UDP-N-acetyl-3-O-(1-carboxyvinyl)-alpha-D-glucosamine + phosphate
- MurB, UDP-N-acetylmuramate dehydrogenase (COG0812; 1.3.1.98): ALGA_RS15215 (WP_096430527.1, 337 aa)
  UDP-N-acetyl-alpha-D-muramate + NADP(+) = UDP-N-acetyl-3-O-(1-carboxyvinyl)-alpha-D-glucosamine + NADPH + H(+)
- MurC, UDP-N-acetylmuramate-alanine ligase (COG0773; EC 6.3.2.8): ALGA_RS07215 (WP_096428689.1, 455 aa), ALGA_RS11655 (WP_173804008.1, 457 aa)
  UDP-N-acetyl-alpha-D-muramate + L-alanine + ATP = UDP-N-acetyl-alpha-D-muramoyl-L-alanine + ADP + phosphate + H(+)
- MurD, UDP-N-acetylmuramoylalanine-D-glutamate ligase (COG0771; EC 6.3.2.9): ALGA_RS11640 (WP_096429461.1, 445 aa)
  UDP-N-acetyl-alpha-D-muramoyl-L-alanine + D-glutamate + ATP = UDP-N-acetyl-alpha-D-muramoyl-L-alanyl-D-glutamate + ADP + phosphate + H(+)
- MurE, UDP-N-acetylmuramyl tripeptide synthase (COG0769; EC 6.3.2.13): ALGA_RS11630 (WP_096429459.1, 485 aa)
  UDP-N-acetyl-alpha-D-muramoyl-L-alanyl-D-glutamate + meso-2,6-diaminopimelate + ATP = UDP-N-acetyl-alpha-D-muramoyl-L-alanyl-gamma-D-glutamyl-meso-2,6-diaminopimelate + ADP + phosphate + H(+)
- MurF, UDP-N-acetylmuramyl pentapeptide synthase (COG0770; EC 6.3.2.10): ALGA_RS05040 (WP_096428292.1, 429 aa), ALGA_RS12115 (WP_096429543.1, 824 aa)
  UDP-N-acetyl-alpha-D-muramoyl-L-alanyl-gamma-D-glutamyl-L-lysine + D-alanyl-D-alanine + ATP = UDP-N-acetyl-alpha-D-muramoyl-L-alanyl-gamma-D-glutamyl-L-lysyl-D-alanyl-D-alanine + ADP + phosphate + H(+)
- Rfe, UDP-N-acetylmuramyl pentapeptide phosphotransferase/UDP-N-acetylglucosamine-1-phosphate transferase (COG0472; EC 2.7.8.13): ALGA_RS01280 (WP_096427579.1, 393 aa), ALGA_RS11635 (WP_096429460.1, 417 aa)
  UDP-N-acetyl-alpha-D-muramoyl-L-alanyl-gamma-D-glutamyl-L-lysyl-D-alanyl-D-alanine + di-trans,octa-cis-undecaprenyl phosphate = Mur2Ac(oyl-L-Ala-gamma-D-Glu-L-Lys-D-Ala-D-Ala)-di-trans,octa-cis-undecaprenyl diphosphate + UMP
- MurG, UDP-N-acetylglucosamine:LPS N-acetylglucosamine transferase (COG0707; EC 2.4.1.227): ALGA_RS11650 (WP_096429463.1, 366 aa)
  Mur2Ac(oyl-L-Ala-gamma-D-Glu-L-Lys-D-Ala-D-Ala)-di-trans,octa-cis-undecaprenyl diphosphate + UDP-N-acetyl-alpha-D-glucosamine = beta-D-GlcNAc-(1->4)-Mur2Ac(oyl-L-Ala-gamma-D-Glu-L-Lys-D-Ala-D-Ala)-di-trans,octa-cis-undecaprenyl diphosphate + UDP + H(+)
- MurI, Glutamate racemase (COG0796; EC 5.1.1.3): ALGA_RS05475 (WP_096428370.1, 275 aa)
  L-glutamate = D-glutamate
- DdlA, D-alanine-D-alanine ligase (COG1181; EC 6.3.2.4): ALGA_RS11925 (WP_096429511.1, 324 aa), ALGA_RS21630 (WP_096432898.1, 770 aa)
  2 D-alanine + ATP = D-alanyl-D-alanine + ADP + phosphate + H(+)
- Alr, Alanine racemase (COG0787; EC 5.1.1.1): ALGA_RS08415 (WP_096428903.1, 383 aa), ALGA_RS12115 (WP_096429543.1, 824 aa)
  L-alanine = D-alanine

Pathway or system: Mureine biosynthesis.
